MapMan bin: Cellular respiration > oxidative phosphorylation > NADH dehydrogenase complex > non-core modules > beta subcomplex > component NDUFB9
Species: Eragrostis curvula
Database: MapMan bin assignment (PLAZA 5.0)
Identifier: 2.4.1.4.2.7
Parent bin: Cellular respiration > oxidative phosphorylation > NADH dehydrogenase complex > non-core modules > beta subcomplex

Genes assigned to this bin (1):
- EJB05_40964
